Organism: Rhodococcus rhodnii LMG 5362. Proteins placed by automatic annotation (unreviewed entries).

Sub-pathway: (S)-dihydroorotate from bicarbonate
Step 1 of 3: carbamoyl-phosphate synthase (glutamine-hydrolyzing) (EC 6.3.5.5); glutaminase (EC 3.5.1.2). Genes: carA (Rrhod_2837, R7WKW7)
  hydrogencarbonate + L-glutamine + 2 ATP + H2O = carbamoyl phosphate + L-glutamate + 2 ADP + phosphate + 2 H(+) [RHEA:18633]
  L-glutamine + H2O = L-glutamate + NH4(+) [RHEA:15889]
Step 1 of 3: carbamoyl-phosphate synthase (glutamine-hydrolyzing) (EC 6.3.5.5); carbamoyl-phosphate synthase (ammonia) (EC 6.3.4.16). Genes: carB (Rrhod_2838, R7WKU0)
  hydrogencarbonate + L-glutamine + 2 ATP + H2O = carbamoyl phosphate + L-glutamate + 2 ADP + phosphate + 2 H(+) [RHEA:18633]
  hydrogencarbonate + NH4(+) + 2 ATP = carbamoyl phosphate + 2 ADP + phosphate + 2 H(+) [RHEA:18029]
Step 2 of 3: aspartate carbamoyltransferase (EC 2.1.3.2). Genes: pyrB (Rrhod_2834, R7WKU7)
  carbamoyl phosphate + L-aspartate = N-carbamoyl-L-aspartate + phosphate + H(+) [RHEA:20013]
Step 3 of 3: dihydroorotase (EC 3.5.2.3). Genes: pyrC (Rrhod_2835, R7WKU6)
  (S)-dihydroorotate + H2O = N-carbamoyl-L-aspartate + H(+) [RHEA:24296]

Sub-pathway: orotate from (S)-dihydroorotate (quinone route)
Step 1 of 1: dihydroorotate dehydrogenase (quinone) (EC 1.3.5.2). Genes: pyrD (Rrhod_0249, R7WT18)
  (S)-dihydroorotate + a quinone = orotate + a quinol [RHEA:30187]

Sub-pathway: UMP from orotate
Step 1 of 2: orotate phosphoribosyltransferase (EC 2.4.2.10). Genes: pyrE (Rrhod_2076, R7WMJ0)
  orotidine 5'-phosphate + diphosphate = orotate + 5-phospho-alpha-D-ribose 1-diphosphate [RHEA:10380]
Step 2 of 2: orotidine-5'-phosphate decarboxylase (EC 4.1.1.23). Genes: pyrF (Rrhod_2839, R7WKV2)
  orotidine 5'-phosphate + H(+) = UMP + CO2 [RHEA:11596]

Pathway: UMP biosynthesis via de novo pathway (pyrimidine metabolism) in Rhodococcus rhodnii LMG 5362.
